One subsystem of EMBL GEMs Nocardia niwae NBRC 108934 DSM 45340, a genome-scale metabolic model of Nocardia niwae NBRC 108934 DSM 45340: 10 reactions and 13 genes.
The model file names no subsystems; reactions are grouped by the subsystem or pathway that their identifiers have in BiGG, VMH, KEGG or MetaCyc, so a group may be only a fragment of its pathway.

- NADP+ + D-Serine ⇌ 2-Aminomalonate semialdehyde + H+ + NADPH in the cytosol. D-serine dehydrogenase, encoded by WP_063017359.1.
- NADP+ + L-Serine ⇌ 2-Aminomalonate semialdehyde + H+ + NADPH in the cytosol. L-serine dehydrogenase (EC 1.1.1.276), encoded by WP_063017359.1.
- ATP + (R)-Glycerate → D-Glycerate 2-phosphate + ADP + H+ in the cytosol. Glycerate kinase (EC 2.7.1.31), encoded by WP_063016635.1.
- 3-Phospho-D-glycerate + NAD+ → 3-Phosphohydroxypyruvate + H+ + NADH in the cytosol. Phosphoglycerate dehydrogenase (EC 1.1.1.95), encoded by WP_063019732.1 or WP_084488771.1.
- 3-Phosphohydroxypyruvate + L-Glutamate → 2-Oxoglutarate + O-Phospho-L-serine in the cytosol. Phosphoserine transaminase (EC 2.6.1.52), encoded by WP_063023165.1.
- H2O + O-Phospho-L-serine → Phosphate + L-Serine in the cytosol. Phosphoserine phosphatase (L-serine) (EC 3.1.3.3), encoded by WP_063017501.1 or WP_063019626.1.
- L-Serine + 5,6,7,8-Tetrahydrofolate ⇌ Glycine + H2O + 5,10-Methylenetetrahydrofolate in the cytosol. Glycine hydroxymethyltransferase, reversible (EC 2.1.2.1), encoded by WP_063021573.1.
- Acetyl-CoA + Glycine ⇌ L-2-Amino-3-oxobutanoate + CoA in the cytosol. Glycine C-acetyltransferase (EC 2.3.1.37), encoded by WP_063021528.1 or WP_063021934.1.
- L-Serine → Ammonium + Pyruvate in the cytosol. L-serine deaminase (EC 4.3.1.19), encoded by WP_063021701.1 or WP_063022485.1.
- NAD+ + L-Threonine → L-2-Amino-3-oxobutanoate + H+ + NADH in the cytosol. L-threonine dehydrogenase (EC 1.1.1.103), encoded by WP_063020516.1.

Genes: WP_063017359.1, WP_063021573.1, WP_063021528.1, WP_063021934.1, WP_063016635.1, WP_063019732.1, WP_084488771.1, WP_063023165.1, WP_063017501.1, WP_063019626.1, WP_063021701.1, WP_063022485.1, WP_063020516.1

Subsystem: Glycine and Serine Metabolism